A KEGG organism pathway
Organism: Winkia neuii subsp. anitrata (Prokaryotes > Bacteria > Actinomycetota > Winkia)
Projected from a reference pathway through KEGG orthologs, so not all of it need apply to this organism.
Only part of this genome's gene assignments is listed here.

## Interactions and regulation (reference wiring, genes placed by orthology)
* PIG85_04290 [iscS] activates PIG85_00935 [moeZR].

## Genes
* mnmA (PIG85_04295): tRNA 2-thiouridine(34) synthase MnmA [K00566; EC 2.8.1.13]
* moaC (PIG85_00945): cyclic pyranopterin monophosphate synthase MoaC [K03637; EC 4.6.1.17]
* moaA (PIG85_00915): GTP 3',8-cyclase MoaA [K03639; EC 4.1.99.22]
* PIG85_04290: cysteine desulfurase family protein [K04487; EC 2.8.1.7]
* PIG85_00935: HesA/MoeB/ThiF family protein [K21147; EC 2.7.7.80, 2.7.7.-, 2.8.1.11, 2.8.1.-]

Name of this pathway: Sulfur relay system - Winkia neuii subsp. anitrata
KEGG pathway wne04122
Class: Genetic Information Processing > Folding, sorting and degradation

Ubiquitin and ubiquitin-like proteins (Ubls) are signalling messengers that control many cellular functions, such as cell proliferation, apoptosis, and DNA repair. It is suggested that Ub-protein modification evolved from prokaryotic sulfurtransfer systems. Molybdenum cofactor (Moco) and thiamin are sulfur-containing cofactors whose biosynthesis includes a key sulfur transfer step that uses unique sulfur carrier proteins, MoaD and ThiS. Ubiquitin, MoaD, and ThiS are all structurally related proteins whose C-termini are activated through adenylation by homologous E1-like enzymes. s2T biosynthesis may share similar chemistry with Moco and thiamin synthesis. In Saccharomyces cerevisiae, Urm1 and Uba4 function as part of a ubl protein conjugation system, though they have sequence homology to bacterial sulfur-transfer enzymes and the ability to function in sulfur transfer.
